Organism: Setaria italica
Source: MapMan bin assignment (PLAZA 5.0)

Genes assigned to this bin (1):
- Seita.J001400

MapMan bin: Multi-process regulation > G-protein-dependent signalling > G-protein coupled receptor (GPCR)
Identifier: 27.9.1
Parent bin: Multi-process regulation > G-protein-dependent signalling
